Molybdopterin biosynthesis in Trichinella papuae

Class: Cofactor biosynthesis. Proteins placed by automatic annotation (unreviewed entries).

Member: molybdopterin molybdotransferase (EC 2.10.1.1); molybdopterin adenylyltransferase (EC 2.7.7.75). Genes: cin (T10_9014, A0A0V1MZ98)
  adenylyl-molybdopterin + molybdate = Mo-molybdopterin + AMP + H(+) [RHEA:35047]
  molybdopterin + ATP + H(+) = adenylyl-molybdopterin + diphosphate [RHEA:31331]
Other members. Genes: Mocs1 (T10_13696, A0A0V1MKL4)
